Pentose and glucuronate interconversions - Aeromonas sp. 2692-1
KEGG pathway aej00040
Organism: Aeromonas sp. 2692-1 (Prokaryotes > Bacteria > other Gammaproteobacteria > Aeromonas)
Genes are placed on KEGG's reference pathway by orthology. The organism may not use every step.
Class: Metabolism > Carbohydrate metabolism

Reactions:
  UDP-glucose <=> UDP-glucuronate. UDP-glucose + H2O + 2 NAD+ <=> UDP-glucuronate + 2 NADH + 2 H+ (R00286, EC 1.1.1.22). Catalysed by UDPglucose 6-dehydrogenase: E5E97_09540.
  D-Glucose 1-phosphate => UDP-glucose. UTP + D-Glucose 1-phosphate <=> Diphosphate + UDP-glucose (R00289, EC 2.7.7.9). Catalysed by UTP--glucose-1-phosphate uridylyltransferase: galU (E5E97_13590), galU (E5E97_23500).
  L-Xylulose <=> L-Xylulose 1-phosphate. ATP + L-Xylulose <=> ADP + L-Xylulose 1-phosphate (R01902, EC 2.7.1.5). Catalysed by rhamnulokinase: rhaB (E5E97_09845).
  L-Xylulose 1-phosphate <=> Glycerone phosphate + Glycolaldehyde (R01785, EC 4.1.2.19). Catalysed by rhamnulose-1-phosphate aldolase: rhaD (E5E97_09830).
  D-Ribulose 5-phosphate <=> D-Xylulose 5-phosphate (R01529, EC 5.1.3.1). Catalysed by ribulose-phosphate 3-epimerase: E5E97_21865.
  D-Ribulose <=> D-Ribulose 5-phosphate. ATP + D-Ribulose <=> ADP + D-Ribulose 5-phosphate (R01526, EC 2.7.1.16). Catalysed by L-ribulokinase: E5E97_14745.
  L-Arabinose <=> L-Ribulose (R01761, EC 5.3.1.4). Catalysed by L-arabinose isomerase: araA (E5E97_14735).
  L-Ribulose <=> L-Ribulose 5-phosphate. ATP + L-Ribulose <=> ADP + L-Ribulose 5-phosphate (R02439, EC 2.7.1.16). Catalysed by L-ribulokinase: E5E97_14745.
  L-Ribulose 5-phosphate <=> D-Xylulose 5-phosphate (R05850, EC 5.1.3.4). Catalysed by L-ribulose-5-phosphate 4-epimerase: E5E97_14740.
